RNA homeostasis > post-transcriptional regulator activities > other posttranscriptional regulator activities
Solanum tuberosum, MapMan bin assignment (Mercator4 v7, UniTato)

Identifier: 16.6.5
Parent bin: RNA homeostasis > post-transcriptional regulator activities
Child terms with annotated genes: RNA homeostasis > post-transcriptional regulator activities > other posttranscriptional regulator activities > RGG-type post-transcriptional regulator *(RGG) (4); RNA homeostasis > post-transcriptional regulator activities > other posttranscriptional regulator activities > CWF19-type post-transcriptional regulator (1); RNA homeostasis > post-transcriptional regulator activities > other posttranscriptional regulator activities > STAR-type post-transcriptional regulator (5); RNA homeostasis > post-transcriptional regulator activities > other posttranscriptional regulator activities > CWF19-type post-transcriptional regulator (1)

RNA homeostasis > post-transcriptional regulator activities > other posttranscriptional regulator activities > RGG-type post-transcriptional regulator *(RGG) (4):
- Soltu.DM.01G030830
- Soltu.DM.08G000990
- Soltu.DM.08G001000
- Soltu.DM.08G001010

RNA homeostasis > post-transcriptional regulator activities > other posttranscriptional regulator activities > CWF19-type post-transcriptional regulator (1):
Soltu.DM.12G025840

RNA homeostasis > post-transcriptional regulator activities > other posttranscriptional regulator activities > STAR-type post-transcriptional regulator (5):
Soltu.DM.01G042340, Soltu.DM.06G032970, Soltu.DM.07G027910, Soltu.DM.09G012980, Soltu.DM.10G018470

RNA homeostasis > post-transcriptional regulator activities > other posttranscriptional regulator activities > CWF19-type post-transcriptional regulator (1):
Soltu.DM.09G025830
